Pathway: Steroid degradation - Domibacillus sp. DTU_2020_1001157_1_SI_ALB_TIR_016
KEGG pathway dom00984
Organism: Domibacillus sp. DTU_2020_1001157_1_SI_ALB_TIR_016 (Prokaryotes > Bacteria > Bacilli > Domibacillus)
Genes are placed on KEGG's reference pathway by orthology. The organism may not use every step.
Class: Metabolism > Xenobiotics biodegradation and metabolism

Reactions
  3-[(3aS,4S,5R,7aS)-5-Hydroxy-7a-methyl-1-oxooctahydro-1H-inden-4-yl]-3-oxopropanoyl-CoA => Acetyl-CoA + (3aS,4S,5R,7aS)-5-Hydroxy-7a-methyl-1-oxooctahydro-1H-indene-4-carboxyl-CoA. 3-[(3aS,4S,5R,7aS)-5-Hydroxy-7a-methyl-1-oxooctahydro-1H-inden-4-yl]-3-oxopropanoyl-CoA + CoA <=> (3aS,4S,5R,7aS)-5-Hydroxy-7a-methyl-1-oxooctahydro-1H-indene-4-carboxyl-CoA + Acetyl-CoA (R13479, EC 2.3.1.16). Catalysed by acetyl-CoA acyltransferase: RRU94_12380.
  9-Carboxy-6-methyl-3,7-dioxononanoyl-CoA => Acetyl-CoA + 7-Carboxy-4-methyl-5-oxoheptanoyl-CoA. 9-Carboxy-6-methyl-3,7-dioxononanoyl-CoA + CoA <=> 7-Carboxy-4-methyl-5-oxoheptanoyl-CoA + Acetyl-CoA (R13483, EC 2.3.1.16). Catalysed by acetyl-CoA acyltransferase: RRU94_12380.
  3,24-Dioxocholest-4-en-26-oyl-CoA => Propanoyl-CoA + 3-Oxochol-4-en-24-oyl-CoA. 3,24-Dioxocholest-4-en-26-oyl-CoA + CoA <=> 3-Oxochol-4-en-24-oyl-CoA + Propanoyl-CoA (R13467, EC 2.3.1.16). Catalysed by acetyl-CoA acyltransferase: RRU94_12380.
  3,22-Dioxochol-4-en-24-oyl-CoA => Acetyl-CoA + 3-Oxopregnene-20-carboxyl-CoA. 3,22-Dioxochol-4-en-24-oyl-CoA + CoA <=> 3-Oxopregnene-20-carboxyl-CoA + Acetyl-CoA (R13471, EC 2.3.1.16). Catalysed by acetyl-CoA acyltransferase: RRU94_12380.
